Pathway: Alanine, aspartate and glutamate metabolism - Kocuria varians
KEGG pathway kvr00250
Organism: Kocuria varians (Prokaryotes > Bacteria > Actinomycetota > Kocuria)
The steps and any description are KEGG's general ones. This genome's genes are matched to them by orthology.
Class: Metabolism > Amino acid metabolism

GABA (gamma-Aminobutyrate) shunt (module M00027, partly present):
(1) L-Glutamate => 4-Aminobutanoate. Reaction R00261. No gene is listed for this step.
(2) 4-Aminobutanoate <=> Succinate semialdehyde. 4-Aminobutanoate + 2-Oxoglutarate <=> Succinate semialdehyde + L-Glutamate (R01648, EC 2.6.1.19). Catalysed by 4-aminobutyrate aminotransferase / (S)-3-amino-2-methylpropionate transaminase / 5-aminovalerate transaminase: gabT (CIB50_0001135).
(3) Succinate semialdehyde => Succinate. Succinate semialdehyde + NAD+ + H2O <=> Succinate + NADH + H+ (R00713, EC 1.2.1.16). Catalysed by succinate-semialdehyde dehydrogenase / glutarate-semialdehyde dehydrogenase: gabD1_1 (CIB50_0000883), sad (CIB50_0001136), gabD1_2 (CIB50_0001138). Alternatively: Succinate semialdehyde + NADP+ + H2O <=> Succinate + NADPH + H+ (R00714, EC 1.2.1.16, 1.2.1.79). Catalysed by succinate-semialdehyde dehydrogenase / glutarate-semialdehyde dehydrogenase: gabD1_1, sad, gabD1_2.

Further reactions:
* L-Glutamate <=> Ammonia + 2-Oxoglutarate. L-Glutamate + NAD+ + H2O <=> 2-Oxoglutarate + Ammonia + NADH + H+ (R00243, EC 1.4.1.2). Catalysed by glutamate dehydrogenase: gdh_2 (CIB50_0001043).
* L-Glutamate <=> Ammonia + 2-Oxoglutarate. L-Glutamate + NADP+ + H2O <=> 2-Oxoglutarate + Ammonia + NADPH + H+ (R00248, EC 1.4.1.13, 1.4.1.4). Catalysed by glutamate dehydrogenase (NADP+): gdh_1 (CIB50_0000205); glutamate synthase (NADPH) large chain: gltB (CIB50_0001949); glutamate synthase (NADPH) small chain: gltD (CIB50_0001948).
* L-Glutamine + 2-Oxoglutarate => L-Glutamate. 2 L-Glutamate + NADP+ <=> L-Glutamine + 2-Oxoglutarate + NADPH + H+ (R00114, EC 1.4.1.13). Catalysed by glutamate synthase (NADPH) large chain: gltB; glutamate synthase (NADPH) small chain: gltD.
* L-Glutamate => L-Glutamine. ATP + L-Glutamate + Ammonia <=> ADP + Orthophosphate + L-Glutamine (R00253, EC 6.3.1.2). Catalysed by glutamine synthetase: glnA_1 (CIB50_0001677), glnA_2 (CIB50_0002085).
* L-Glutamine => Ammonia + L-Glutamate. L-Glutamine + H2O <=> L-Glutamate + Ammonia (R00256, EC 3.5.1.2, 6.3.5.5). Catalysed by glutaminase: glsA1 (CIB50_0001184); carbamoyl-phosphate synthase large subunit: carB (CIB50_0001797); carbamoyl-phosphate synthase small subunit: carA (CIB50_0001796); phosphoribosylformylglycinamidine synthase subunit PurQ / glutaminase: purQ (CIB50_0000428).
* L-Glutamine => Carbamoyl phosphate. 2 ATP + L-Glutamine + HCO3- + H2O <=> 2 ADP + Orthophosphate + L-Glutamate + Carbamoyl phosphate (R00575, EC 6.3.5.5). Catalysed by carbamoyl-phosphate synthase large subunit: carB; carbamoyl-phosphate synthase small subunit: carA.
* L-Glutamine => D-Glucosamine 6-phosphate. L-Glutamine + D-Fructose 6-phosphate <=> L-Glutamate + D-Glucosamine 6-phosphate (R00768, EC 2.6.1.16). Catalysed by glutamine---fructose-6-phosphate transaminase (isomerizing): glmS (CIB50_0000033).
* L-Glutamine => 5-Phosphoribosylamine. 5-Phosphoribosylamine + Diphosphate + L-Glutamate <=> L-Glutamine + 5-Phospho-alpha-D-ribose 1-diphosphate + H2O (R01072, EC 2.4.2.14). Catalysed by amidophosphoribosyltransferase: purF (CIB50_0000271).
* (S)-1-Pyrroline-5-carboxylate <=> L-Glutamate. (S)-1-Pyrroline-5-carboxylate + NAD+ + 2 H2O <=> L-Glutamate + NADH + H+ (R00707, EC 1.2.1.88). Catalysed by RHH-type transcriptional regulator, proline utilization regulon repressor / proline dehydrogenase / delta 1-pyrroline-5-carboxylate dehydrogenase: putA (CIB50_0000576).
* (S)-1-Pyrroline-5-carboxylate <=> L-Glutamate. (S)-1-Pyrroline-5-carboxylate + NADP+ + 2 H2O <=> L-Glutamate + NADPH + H+ (R00708, EC 1.2.1.88). Catalysed by RHH-type transcriptional regulator, proline utilization regulon repressor / proline dehydrogenase / delta 1-pyrroline-5-carboxylate dehydrogenase: putA.
* L-Alanine <=> Pyruvate. L-Alanine + 2-Oxoglutarate <=> Pyruvate + L-Glutamate (R00258, EC 2.6.1.2). Catalysed by alanine-synthesizing transaminase: aspC (CIB50_0002449).
* Pyruvate => L-Alanine. L-Alanine + NAD+ + H2O <=> Pyruvate + Ammonia + NADH + H+ (R00396, EC 1.4.1.1). Catalysed by alanine dehydrogenase: ald (CIB50_0000503).
* L-Alanine => Pyruvate. L-Alanine + Glyoxylate <=> Pyruvate + Glycine (R00369, EC 2.6.1.44). Catalysed by alanine-glyoxylate transaminase / serine-glyoxylate transaminase / serine-pyruvate transaminase: pucG (CIB50_0001064).
* L-Aspartate <=> Oxaloacetate. L-Aspartate + 2-Oxoglutarate <=> Oxaloacetate + L-Glutamate (R00355, EC 2.6.1.1). Catalysed by aspartate aminotransferase: CIB50_0000107.
* L-Aspartate => Oxaloacetate. L-Aspartate + H2O + Oxygen <=> Oxaloacetate + Ammonia + Hydrogen peroxide (R00357, EC 1.4.3.16). Catalysed by L-aspartate oxidase: nadB (CIB50_0000645).
* L-Aspartate => N6-(1,2-Dicarboxyethyl)-AMP. GTP + IMP + L-Aspartate <=> GDP + Orthophosphate + N6-(1,2-Dicarboxyethyl)-AMP (R01135, EC 6.3.4.4). Catalysed by adenylosuccinate synthase: purA (CIB50_0000499).
* N6-(1,2-Dicarboxyethyl)-AMP => Fumarate. N6-(1,2-Dicarboxyethyl)-AMP <=> Fumarate + AMP (R01083, EC 4.3.2.2). Catalysed by adenylosuccinate lyase: purB (CIB50_0000359).
* L-Aspartate => N-Carbamoyl-L-aspartate. Carbamoyl phosphate + L-Aspartate <=> Orthophosphate + N-Carbamoyl-L-aspartate (R01397, EC 2.1.3.2). Catalysed by aspartate carbamoyltransferase catalytic subunit: pyrB (CIB50_0001793).
* L-Aspartate => N-(L-Arginino)succinate. ATP + L-Citrulline + L-Aspartate <=> AMP + Diphosphate + N-(L-Arginino)succinate (R01954, EC 6.3.4.5). Catalysed by argininosuccinate synthase: argG (CIB50_0001549).
* N-(L-Arginino)succinate => Fumarate. N-(L-Arginino)succinate <=> Fumarate + L-Arginine (R01086, EC 4.3.2.1). Catalysed by argininosuccinate lyase: argH (CIB50_0001550).

Compounds on the reference map, across all species:
Ammonia; Pyruvate; L-Glutamate; 2-Oxoglutarate; Oxaloacetate; L-Alanine; Succinate; L-Aspartate; L-Glutamine; Fumarate; L-Asparagine; Citrate; Carbamoyl phosphate; Succinate semialdehyde; 4-Aminobutanoate; D-Glucosamine 6-phosphate; D-Aspartate; N-Carbamoyl-L-aspartate; 2-Oxoglutaramate; N-Acetyl-L-aspartate; 2-Oxosuccinamate; 5-Phosphoribosylamine; N-(L-Arginino)succinate; N6-(1,2-Dicarboxyethyl)-AMP; (S)-1-Pyrroline-5-carboxylate; N-Acetylaspartylglutamate; beta-Citryl-L-glutamate; N-Acetylaspartylglutamylglutamate

Related pathways:
* Glycolysis / Gluconeogenesis; Citrate cycle (TCA cycle); Arginine biosynthesis; Purine metabolism; Pyrimidine metabolism; Glycine, serine and threonine metabolism; Monobactam biosynthesis; Lysine biosynthesis; Arginine and proline metabolism; Histidine metabolism; beta-Alanine metabolism; Cyanoamino acid metabolism; D-Amino acid metabolism; Glutathione metabolism; Amino sugar and nucleotide sugar metabolism; Pyruvate metabolism; Glyoxylate and dicarboxylate metabolism; Butanoate metabolism; C5-Branched dibasic acid metabolism; Nicotinate and nicotinamide metabolism; Pantothenate and CoA biosynthesis; Porphyrin metabolism; Nitrogen metabolism
